Purine nucleoside salvage in Corynebacterium jeikeium K411

Class: Purine metabolism. Proteins placed by automatic annotation (unreviewed entries).

Member: purine-nucleoside phosphorylase (EC 2.4.2.1). Genes: deoD (jk1674, Q4JTK6)
  a purine 2'-deoxy-D-ribonucleoside + phosphate = a purine nucleobase + 2-deoxy-alpha-D-ribose 1-phosphate [RHEA:36431]
